# RNA processing > organelle RNA modification > C-to-U RNA editing > PPR-type RNA editing factor activities > CLB19 RNA editing module > RNA editing factor *(CLB19)

Organism: Solanum tuberosum
Source: MapMan bin assignment (Mercator4 v7, UniTato)

Genes assigned to this bin (1):
- Soltu.DM.11G024020

Identifier: 15.7.3.3.40.1
Parent bin: RNA processing > organelle RNA modification > C-to-U RNA editing > PPR-type RNA editing factor activities > CLB19 RNA editing module
